Pathway: Efferocytosis - Aeromonas jandaei
KEGG pathway ajd04148
Organism: Aeromonas jandaei (Prokaryotes > Bacteria > other Gammaproteobacteria > Aeromonas)
Derived from the reference map by orthology, which does not show that the pathway is active here.
Only part of this genome's gene assignments is listed here.
Class: Cellular Processes > Transport and catabolism

## Genes
petA (I6H43_12405): ubiquinol-cytochrome c reductase iron-sulfur subunit [K00411; EC 7.1.1.8]
I6H43_04600: type III PLP-dependent enzyme [K01581; EC 4.1.1.17]
